L-homocysteine biosynthesis in Miniimonas arenae

Class: Amino-acid biosynthesis. Proteins placed by automatic annotation (unreviewed entries).

Sub-pathway: L-homocysteine from S-adenosyl-L-homocysteine
Step 1 of 1: adenosylhomocysteinase (EC 3.13.2.1). Genes: ahcY (FH969_05140, A0A5C5BED7)
  S-adenosyl-L-homocysteine + H2O = L-homocysteine + adenosine [RHEA:21708]
